Phosphatidylethanolamine biosynthesis in Sphingopyxis fribergensis

Class: Phospholipid metabolism. Proteins placed by automatic annotation (unreviewed entries).

Sub-pathway: phosphatidylethanolamine from CDP-diacylglycerol
Step 2 of 2: phosphatidylserine decarboxylase (EC 4.1.1.65). Genes: psd (SKP52_15360, A0A0A7PIJ3)
  a 1,2-diacyl-sn-glycero-3-phospho-L-serine + H(+) = a 1,2-diacyl-sn-glycero-3-phosphoethanolamine + CO2 [RHEA:20828]
